Organism: Sphingomonas naasensis. Proteins placed by automatic annotation (unreviewed entries).

Sub-pathway: L-threonine from L-aspartate
Step 1 of 5: aspartate kinase (EC 2.7.2.4). Genes: E5A74_12015 (A0A4S1WED2)
  L-aspartate + ATP = 4-phospho-L-aspartate + ADP [RHEA:23776]
Step 2 of 5: aspartate-semialdehyde dehydrogenase (EC 1.2.1.11). Genes: asd (E5A74_06965, A0A4S1WML6)
  L-aspartate 4-semialdehyde + phosphate + NADP(+) = 4-phospho-L-aspartate + NADPH + H(+) [RHEA:24284]
Step 4 of 5: homoserine kinase (EC 2.7.1.39). Genes: thrB (E5A74_09470, A0A4S1WJK2)
  L-homoserine + ATP = O-phospho-L-homoserine + ADP + H(+) [RHEA:13985]

Not placed at a step:
Other members. Genes: E5A74_11305 (A0A4V3QWG5)

Pathway: L-threonine biosynthesis (amino-acid biosynthesis) in Sphingomonas naasensis.
